PlantSEED subsystem: Proline metabolism

Organism: Malus domestica. PlantSEED functional roles with their genes and reactions; genes were assigned by protein similarity to curated Arabidopsis enzymes.

Arginase (EC 3.5.3.1)
  genes: MDP0000571928, MDP0000692039, MDP0000229768, MDP0000120547, MDP0000266857, MDP0000257497, MDP0000192597, MDP0000148515, MDP0000301472, MDP0000214797, MDP0000311808, MDP0000183676, MDP0000511083, MDP0000656987, MDP0000225569, MDP0000203312, MDP0000927700, MDP0000137508, MDP0000195053, MDP0000165646, MDP0000212144, MDP0000205684, MDP0000213674
  H2O + L-Arginine => Ornithine + Urea
Ornithine aminotransferase (EC 2.6.1.13)
  genes: MDP0000206009, MDP0000178059, MDP0000147664, MDP0000212911
  2-Oxoglutarate + Ornithine <=> L-Glutamate + L-Glutamate5-semialdehyde
Glutamate 5-kinase (EC 2.7.2.11)
  genes: MDP0000284559, MDP0000909091, MDP0000845591, MDP0000323330
  ATP + NADPH + L-Glutamate + H+ <=> NADP + ADP + Phosphate + L-Glutamate5-semialdehyde
Pyrroline-5-carboxylate reductase (EC 1.5.1.2)
  genes: MDP0000592732, MDP0000343228, MDP0000304516, MDP0000214072, MDP0000207500, MDP0000133625
  NADPH + 2 H+ + 1-Pyrroline-5-carboxylate => NADP + L-Proline

Class: Amino acids

MetaCyc pathways covered: L-arginine degradation VI (arginase 2 pathway); L-proline biosynthesis I; L-proline biosynthesis III